Pyrimidine metabolism - Pteronotus mesoamericanus (Parnell's mustached bat)
KEGG pathway ppam00240
Organism: Pteronotus mesoamericanus (Parnell's mustached bat) (Eukaryotes > Animals > Mammals > Chiroptera)
Projected from a reference pathway through KEGG orthologs, so not all of it need apply to this organism.
Class: Metabolism > Nucleotide metabolism

## Pyrimidine degradation, uracil => beta-alanine, thymine => 3-aminoisobutanoate (module M00046, complete in this genome)
Step 1: Uracil <=> 5,6-Dihydrouracil. 5,6-Dihydrouracil + NADP+ <=> Uracil + NADPH + H+ (R00978, EC 1.3.1.2). Catalysed by dihydropyrimidine dehydrogenase (NADP+): DPYD (129063744).
Step 2: 5,6-Dihydrouracil <=> 3-Ureidopropionate. 5,6-Dihydrouracil + H2O <=> 3-Ureidopropionate (R02269, EC 3.5.2.2). Catalysed by dihydropyrimidinase: DPYS (129084268).
Step 3: 3-Ureidopropionate => beta-Alanine. 3-Ureidopropionate + H2O <=> beta-Alanine + CO2 + Ammonia (R00905, EC 3.5.1.6). Catalysed by beta-ureidopropionase: UPB1 (129086242).
Step 4: New starting compound: Thymine <=> (R)-5,6-Dihydrothymine. (R)-5,6-Dihydrothymine + NADP+ <=> Thymine + NADPH + H+ (R01415, EC 1.3.1.2). Catalysed by dihydropyrimidine dehydrogenase (NADP+): DPYD.
Step 5: (R)-5,6-Dihydrothymine <=> (R)-3-Ureidoisobutyrate. (R)-5,6-Dihydrothymine + H2O <=> (R)-3-Ureidoisobutyrate (R03055, EC 3.5.2.2). Catalysed by dihydropyrimidinase: DPYS.
Step 6: (R)-3-Ureidoisobutyrate => (R)-3-Amino-2-methylpropanoate. (R)-3-Ureidoisobutyrate + H2O <=> (R)-3-Amino-2-methylpropanoate + CO2 + Ammonia (R04666, EC 3.5.1.6). Catalysed by beta-ureidopropionase: UPB1.

## Pyrimidine deoxyribonucleotide biosynthesis, UDP => dTTP (module M00938, complete in this genome)
Step 1: UDP => dUDP. dUDP + Thioredoxin disulfide + H2O <=> Thioredoxin + UDP (R02018, EC 1.17.4.1). Catalysed by ribonucleoside-diphosphate reductase subunit M1: RRM1 (129076349); ribonucleoside-diphosphate reductase subunit M2: RRM2 (129065337), RRM2B (129084253), 129085518.
Step 2: dUDP <=> dUTP. ATP + dUDP <=> ADP + dUTP (R02331, EC 2.7.4.6). Catalysed by nucleoside-diphosphate kinase: 129063725, 129080149, NME1 (129080150), NME4 (129081253), NME7 (129082054), NME3 (129083584), NME6 (129087615), 129087897; adenylate/nucleoside-diphosphate kinase: AK9 (129066906).
Step 3: dUTP => dUMP. dUTP + H2O <=> dUMP + Diphosphate (R02100, EC 3.6.1.23). Catalysed by dUTP diphosphatase: DUT (129064269).
Step 4: dUMP => dTMP. dUMP + 5,10-Methylenetetrahydrofolate <=> Dihydrofolate + dTMP (R02101, EC 2.1.1.45). Catalysed by thymidylate synthase: TYMS (129078622).
Step 5: dTMP => dTDP. ATP + dTMP <=> ADP + dTDP (R02094, EC 2.7.4.9). Catalysed by dTMP kinase: DTYMK (129068259).
Step 6: dTDP <=> dTTP. ATP + dTDP <=> ADP + dTTP (R02093, EC 2.7.4.6). Catalysed by nucleoside-diphosphate kinase: 129063725, 129080149, NME1, NME4, NME7, NME3, NME6, 129087897; adenylate/nucleoside-diphosphate kinase: AK9.

## Pyrimidine ribonucleotide biosynthesis, UMP => UDP/UTP,CDP/CTP (module M00052, complete in this genome)
Step 1: UMP <=> UDP. ATP + UMP <=> ADP + UDP (R00158, EC 2.7.4.14). Catalysed by UMP-CMP kinase: CMPK1 (129069996); UMP-CMP kinase 2, mitochondrial: CMPK2 (129065396).
Step 2: UDP <=> UTP. ATP + UDP <=> ADP + UTP (R00156, EC 2.7.4.6). Catalysed by nucleoside-diphosphate kinase: 129063725, 129080149, NME1, NME4, NME7, NME3, NME6, 129087897; adenylate/nucleoside-diphosphate kinase: AK9.
Step 3: UTP => CTP. ATP + UTP + Ammonia <=> ADP + Orthophosphate + CTP (R00571, EC 6.3.4.2). Catalysed by CTP synthase: CTPS1 (129069352), CTPS2 (129076915). Alternatively: ATP + UTP + L-Glutamine + H2O <=> ADP + Orthophosphate + CTP + L-Glutamate (R00573, EC 6.3.4.2). Catalysed by CTP synthase: CTPS1, CTPS2.
Step 4: CTP <=> CDP. ATP + CDP <=> ADP + CTP (R00570, EC 2.7.4.6). Catalysed by nucleoside-diphosphate kinase: 129063725, 129080149, NME1, NME4, NME7, NME3, NME6, 129087897; adenylate/nucleoside-diphosphate kinase: AK9.

## Deoxyribonucleotide biosynthesis, ADP/GDP/CDP/UDP => dATP/dGTP/dCTP/dUTP (module M00053, complete in this genome)
Step 1: ADP => dADP. dADP + Thioredoxin disulfide + H2O <=> Thioredoxin + ADP (R02017, EC 1.17.4.1). Catalysed by ribonucleoside-diphosphate reductase subunit M1: RRM1; ribonucleoside-diphosphate reductase subunit M2: RRM2, RRM2B, 129085518.
Step 2: dADP => dATP. ATP + dADP <=> ADP + dATP (R01137, EC 2.7.4.6). Catalysed by nucleoside-diphosphate kinase: 129063725, 129080149, NME1, NME4, NME7, NME3, NME6, 129087897; adenylate/nucleoside-diphosphate kinase: AK9.
Step 3: New starting compound: GDP => dGDP. dGDP + Thioredoxin disulfide + H2O <=> GDP + Thioredoxin (R02019, EC 1.17.4.1). Catalysed by ribonucleoside-diphosphate reductase subunit M1: RRM1; ribonucleoside-diphosphate reductase subunit M2: RRM2, RRM2B, 129085518.
Step 4: dGDP => dGTP. ATP + dGDP <=> ADP + dGTP (R01857, EC 2.7.4.6). Catalysed by nucleoside-diphosphate kinase: 129063725, 129080149, NME1, NME4, NME7, NME3, NME6, 129087897; adenylate/nucleoside-diphosphate kinase: AK9.
Step 5: New starting compound: CDP => dCDP. dCDP + Thioredoxin disulfide + H2O <=> Thioredoxin + CDP (R02024, EC 1.17.4.1). Catalysed by ribonucleoside-diphosphate reductase subunit M1: RRM1; ribonucleoside-diphosphate reductase subunit M2: RRM2, RRM2B, 129085518.
Step 6: dCDP <=> dCTP. ATP + dCDP <=> ADP + dCTP (R02326, EC 2.7.4.6). Catalysed by nucleoside-diphosphate kinase: 129063725, 129080149, NME1, NME4, NME7, NME3, NME6, 129087897; adenylate/nucleoside-diphosphate kinase: AK9.
Step 7: New starting compound: UDP => dUDP. Reaction R02018 (RRM1, RRM2, RRM2B, 129085518), as in step 1 of module M00938.
Step 8: dUDP <=> dUTP. Reaction R02331 (129063725, 129080149, NME1, NME4, NME7, NME3, NME6, 129087897, AK9), as in step 2 of module M00938.

## De novo pyrimidine biosynthesis, glutamine (+ PRPP) => UMP (module M00051, partly present)
Step 1: L-Glutamine => Carbamoyl phosphate. 2 ATP + L-Glutamine + HCO3- + H2O <=> 2 ADP + Orthophosphate + L-Glutamate + Carbamoyl phosphate (R00575, EC 6.3.5.5). Catalysed by carbamoyl-phosphate synthase / aspartate carbamoyltransferase / dihydroorotase: CAD (129066910).
Step 2: Carbamoyl phosphate => N-Carbamoyl-L-aspartate. Carbamoyl phosphate + L-Aspartate <=> Orthophosphate + N-Carbamoyl-L-aspartate (R01397, EC 2.1.3.2). Catalysed by carbamoyl-phosphate synthase / aspartate carbamoyltransferase / dihydroorotase: CAD.
Step 3: N-Carbamoyl-L-aspartate <=> (S)-Dihydroorotate. (S)-Dihydroorotate + H2O <=> N-Carbamoyl-L-aspartate (R01993, EC 3.5.2.3). Catalysed by carbamoyl-phosphate synthase / aspartate carbamoyltransferase / dihydroorotase: CAD.
Step 4: (S)-Dihydroorotate <=> Orotate. (S)-Dihydroorotate + Quinone <=> Orotate + Hydroquinone (R01868, EC 1.3.5.2). Catalysed by dihydroorotate dehydrogenase: DHODH (129075065).
Step 5: Orotate + 5-Phospho-alpha-D-ribose 1-diphosphate <=> Orotidine 5'-phosphate. Orotidine 5'-phosphate + Diphosphate <=> Orotate + 5-Phospho-alpha-D-ribose 1-diphosphate (R01870, EC 2.4.2.10). Catalysed by uridine monophosphate synthetase: UMPS (129071821).
Step 6: Orotidine 5'-phosphate => UMP. Orotidine 5'-phosphate <=> UMP + CO2 (R00965, EC 4.1.1.23). Catalysed by uridine monophosphate synthetase: UMPS.

## Further reactions
* UMP => Uridine. UMP + H2O <=> Uridine + Orthophosphate (R00963, EC 3.1.3.5). Catalysed by 5'-nucleotidase: NT5C1B (129067467), NT5M (129068746), NT5C1A (129069336), NT5C2 (129077151), NT5C (129086668); 5'-nucleotidase: NT5E (129067608).
* Uridine => UMP. ATP + Uridine <=> ADP + UMP (R00964, EC 2.7.1.48). Catalysed by uridine kinase: UCKL1 (129073849), 129075525, UCK1 (129079567), UCK2 (129081913).
* Uridine => UMP. UTP + Uridine <=> UDP + UMP (R00967). Catalysed by uridine kinase: UCKL1, 129075525, UCK1, UCK2.
* Uridine => UMP. GTP + Uridine <=> GDP + UMP (R00968, EC 2.7.1.48). Catalysed by uridine kinase: UCKL1, 129075525, UCK1, UCK2.
* Uridine => UMP. ITP + Uridine <=> IDP + UMP (R00970). Catalysed by uridine kinase: UCKL1, 129075525, UCK1, UCK2.
* Uridine <=> Uracil. Uridine + Orthophosphate <=> Uracil + alpha-D-Ribose 1-phosphate (R01876, EC 2.4.2.3). Catalysed by uridine phosphorylase: UPP2 (129061880), UPP1 (129068854).
* Uridine => UMP. dGTP + Uridine <=> dGDP + UMP (R01880). Catalysed by uridine kinase: UCKL1, 129075525, UCK1, UCK2.
* Uridine => UMP. dTTP + Uridine <=> dTDP + UMP (R02097). Catalysed by uridine kinase: UCKL1, 129075525, UCK1, UCK2.
* Uridine => UMP. dCTP + Uridine <=> dCDP + UMP (R02327). Catalysed by uridine kinase: UCKL1, 129075525, UCK1, UCK2.
* Uridine => UMP. dUTP + Uridine <=> dUDP + UMP (R02332). Catalysed by uridine kinase: UCKL1, 129075525, UCK1, UCK2.
* UDP => UMP. UDP + H2O <=> UMP + Orthophosphate (R00155, EC 3.6.1.5, 3.6.1.6). Catalysed by apyrase: ENTPD1 (129077067), ENTPD8 (129079507), ENTPD3 (129088460); ectonucleoside triphosphate diphosphohydrolase 5/6: ENTPD5 (129065902), ENTPD6 (129081784); soluble calcium-activated nucleotidase 1: CANT1 (129086491); ectonucleoside triphosphate diphosphohydrolase 4: ENTPD4 (129075018).
* dUMP => dUDP. ATP + dUMP <=> ADP + dUDP (R02098, EC 2.7.4.9). Catalysed by dTMP kinase: DTYMK.
* dUMP => Deoxyuridine. dUMP + H2O <=> Deoxyuridine + Orthophosphate (R02102, EC 3.1.3.5, 3.1.3.89). Catalysed by 5'-nucleotidase: NT5C1B, NT5M, NT5C1A, NT5C2, NT5C; 5'-deoxynucleotidase: HDDC2 (129067754); 5'-nucleotidase: NT5E.
* Deoxyuridine => dUMP. ATP + Deoxyuridine <=> ADP + dUMP (R02099, EC 2.7.1.21). Catalysed by thymidine kinase: TK2 (129075289), TK1 (129086566).
* Deoxyuridine <=> Uracil. Deoxyuridine + Orthophosphate <=> Uracil + 2-Deoxy-D-ribose 1-phosphate (R02484, EC 2.4.2.3, 2.4.2.4). Catalysed by uridine phosphorylase: UPP2, UPP1; thymidine phosphorylase: TYMP (129068308).
* dTMP => Thymidine. dTMP + H2O <=> Thymidine + Orthophosphate (R01569, EC 3.1.3.5, 3.1.3.89). Catalysed by 5'-nucleotidase: NT5C1B, NT5M, NT5C1A, NT5C2, NT5C; 5'-deoxynucleotidase: HDDC2; 5'-nucleotidase: NT5E.
* Thymidine => dTMP. ATP + Thymidine <=> ADP + dTMP (R01567, EC 2.7.1.21). Catalysed by thymidine kinase: TK2, TK1.
* Thymidine <=> Thymine + 2-Deoxy-D-ribose 1-phosphate. Thymidine + Orthophosphate <=> Thymine + 2-Deoxy-D-ribose 1-phosphate (R01570, EC 2.4.2.4). Catalysed by thymidine phosphorylase: TYMP.
* dTDP => dTMP. dTDP + H2O <=> dTMP + Orthophosphate (R02092, EC 3.6.1.5). Catalysed by apyrase: ENTPD1, ENTPD8, ENTPD3.
* dTTP => dTDP. dTTP + H2O <=> dTDP + Orthophosphate (R02095, EC 3.6.1.5). Catalysed by apyrase: ENTPD1, ENTPD8, ENTPD3.
* dTTP => dTMP. dTTP + H2O <=> dTMP + Diphosphate (R11323, EC 3.6.1.9, 3.6.1.-). Catalysed by ectonucleotide pyrophosphatase/phosphodiesterase family member 1/3: ENPP3 (129067777), ENPP1 (129067778); putative bifunctional nucleoside triphosphate pyrophosphatase / methyltransferase: ASMTL (129079752).
* UTP => UDP. UTP + H2O <=> UDP + Orthophosphate (R00159, EC 3.6.1.5). Catalysed by apyrase: ENTPD1, ENTPD8, ENTPD3.
* UTP => UMP. UTP + H2O <=> UMP + Diphosphate (R00662, EC 3.6.1.9, 3.6.1.-). Catalysed by ectonucleotide pyrophosphatase/phosphodiesterase family member 1/3: ENPP3, ENPP1; putative bifunctional nucleoside triphosphate pyrophosphatase / methyltransferase: ASMTL.
* CTP => CMP. CTP + H2O <=> CMP + Diphosphate (R00515, EC 3.6.1.9, 3.6.1.-). Catalysed by ectonucleotide pyrophosphatase/phosphodiesterase family member 1/3: ENPP3, ENPP1; putative bifunctional nucleoside triphosphate pyrophosphatase / methyltransferase: ASMTL.
* Cytidine => CMP. ATP + Cytidine <=> ADP + CMP (R00513, EC 2.7.1.48). Catalysed by uridine kinase: UCKL1, 129075525, UCK1, UCK2.
* CMP => Cytidine. CMP + H2O <=> Cytidine + Orthophosphate (R00511, EC 3.1.3.5, 3.1.3.91). Catalysed by 5'-nucleotidase: NT5C1B, NT5M, NT5C1A, NT5C2, NT5C; 5'-nucleotidase: NT5E; 7-methylguanosine nucleotidase: NT5C3A (129068899), NT5C3B (129086961).
* Cytidine => CMP. UTP + Cytidine <=> UDP + CMP (R00516). Catalysed by uridine kinase: UCKL1, 129075525, UCK1, UCK2.
* CMP <=> CDP. ATP + CMP <=> ADP + CDP (R00512, EC 2.7.4.14). Catalysed by UMP-CMP kinase: CMPK1; UMP-CMP kinase 2, mitochondrial: CMPK2.
* CDP => CMP. CDP + H2O <=> CMP + Orthophosphate (R00514, EC 3.6.1.5). Catalysed by apyrase: ENTPD1, ENTPD8, ENTPD3.
* dCTP => dCMP. dCTP + H2O <=> dCMP + Diphosphate (R01668, EC 3.6.1.12). Catalysed by dCTP diphosphatase: DCTPP1 (129078046).
* dCMP => dUMP. dCMP + H2O <=> dUMP + Ammonia (R01663, EC 3.5.4.12). Catalysed by dCMP deaminase: DCTD (129064708).
* dCMP => Deoxycytidine. dCMP + H2O <=> Deoxycytidine + Orthophosphate (R01664, EC 3.1.3.5, 3.1.3.89). Catalysed by 5'-nucleotidase: NT5C1B, NT5M, NT5C1A, NT5C2, NT5C; 5'-deoxynucleotidase: HDDC2; 5'-nucleotidase: NT5E.
* Deoxycytidine => dCMP. ATP + Deoxycytidine <=> ADP + dCMP (R01666, EC 2.7.1.74). Catalysed by deoxycitidine/deoxyadenosine/deoxyguanosine kinase: DCK (129083782).
* dCMP <=> dCDP. ATP + dCMP <=> ADP + dCDP (R01665, EC 2.7.4.14). Catalysed by UMP-CMP kinase: CMPK1; UMP-CMP kinase 2, mitochondrial: CMPK2.
* 2'-Deoxy-5-hydroxymethylcytidine-5'-diphosphate => 2'-Deoxy-5-hydroxymethylcytidine-5'-triphosphate. 2'-Deoxy-5-hydroxymethylcytidine-5'-diphosphate + ATP <=> 2'-Deoxy-5-hydroxymethylcytidine-5'-triphosphate + ADP (R00139, EC 2.7.4.6). Catalysed by nucleoside-diphosphate kinase: 129063725, 129080149, NME1, NME4, NME7, NME3, NME6, 129087897.
* Deoxycytidine => Deoxyuridine. Deoxycytidine + H2O <=> Deoxyuridine + Ammonia (R02485, EC 3.5.4.5). Catalysed by cytidine deaminase: CDA (129068964).
* Cytidine => CMP. GTP + Cytidine <=> GDP + CMP (R00517, EC 2.7.1.48). Catalysed by uridine kinase: UCKL1, 129075525, UCK1, UCK2.
* Cytidine => CMP. dATP + Cytidine <=> dADP + CMP (R01548). Catalysed by uridine kinase: UCKL1, 129075525, UCK1, UCK2.
* Cytidine => Uridine. Cytidine + H2O <=> Uridine + Ammonia (R01878, EC 3.5.4.5). Catalysed by cytidine deaminase: CDA.
* Cytidine => CMP. dGTP + Cytidine <=> dGDP + CMP (R02091). Catalysed by uridine kinase: UCKL1, 129075525, UCK1, UCK2.
* Cytidine => CMP. dCTP + Cytidine <=> dCDP + CMP (R02371). Catalysed by uridine kinase: UCKL1, 129075525, UCK1, UCK2.
* Cytidine => CMP. dUTP + Cytidine <=> dUDP + CMP (R02372). Catalysed by uridine kinase: UCKL1, 129075525, UCK1, UCK2.
* CTP => CDP. CTP + H2O <=> CDP + Orthophosphate (R00569, EC 3.6.1.5). Catalysed by apyrase: ENTPD1, ENTPD8, ENTPD3.
* P1,P4-Bis(5'-uridyl) tetraphosphate => UTP. P1,P4-Bis(5'-uridyl) tetraphosphate + H2O <=> UTP + UMP (R00969, EC 3.6.1.17). Catalysed by bis(5'-nucleosidyl)-tetraphosphatase: NUDT2 (129078392).

## Compounds on the reference map, across all species
UDP; DNA; RNA; CMP; CTP; L-Glutamine; UTP; Urea; beta-Alanine; UMP; Uracil; CDP; 5-Phospho-alpha-D-ribose 1-diphosphate; Carbamoyl phosphate; Thymine; Thymidine; 3-Oxopropanoate; dCMP; Orotate; Uridine; (S)-Dihydroorotate; dTDP; dTMP; dUMP; Cytosine; Malonate; 5,6-Dihydrouracil; N-Carbamoyl-L-aspartate; dCTP; dTTP; dUTP; Cytidine; Deoxyuridine; 2-Deoxy-D-ribose 1-phosphate; dCDP; Barbiturate; Deoxycytidine; 3',5'-Cyclic CMP; 3-Hydroxypropanoate; Orotidine 5'-phosphate; Pseudouridine 5'-phosphate; (R)-3-Amino-2-methylpropanoate; dUDP; 3'-UMP; Carbamate; Pseudouridine; Methylmalonate; 2',3'-Cyclic CMP; 2',3'-Cyclic UMP; 5-Methylcytosine; 3-Ureidopropionate; 5-Hydroxymethyldeoxycytidylate; 5-Methylbarbiturate; 3'-CMP; P1,P4-Bis(5'-uridyl) tetraphosphate; 2'-Deoxy-5-hydroxymethylcytidine-5'-diphosphate; 2'-Deoxy-5-hydroxymethylcytidine-5'-triphosphate; 3-Oxo-3-ureidopropanoate; (Z)-3-Ureidoacrylate peracid; (Z)-3-Peroxyaminoacrylate; Aminoacrylate; Ureidoacrylate; 3-Oxo-3-ureidoisobutyrate; (R)-5,6-Dihydrothymine; (R)-3-Ureidoisobutyrate; 3',5'-Cyclic UMP

## Modules complete in this genome
* Pyrimidine degradation, uracil => beta-alanine, thymine => 3-aminoisobutanoate (M00046)
* Pyrimidine ribonucleotide biosynthesis, UMP => UDP/UTP,CDP/CTP (M00052)
* Deoxyribonucleotide biosynthesis, ADP/GDP/CDP/UDP => dATP/dGTP/dCTP/dUTP (M00053)
* Pyrimidine deoxyribonucleotide biosynthesis, UDP => dTTP (M00938)

## Related pathways
* Pentose phosphate pathway; Arginine biosynthesis; Alanine, aspartate and glutamate metabolism; Valine, leucine and isoleucine degradation; beta-Alanine metabolism
